Response to phosphate deficiency

Organism: Zea mays
Source: Plant Reactome R-ZMA-9031225; GO: phosphate ion homeostasis (GO:0055062)

Inferred computationally, by protein orthology, from the curated rice pathway; names of forms and residue numbers follow that pathway's proteins.

Part of: Responses to stimuli: abiotic stimuli and stresses

Steps:

Step 1. Vesicular trafficking of PT8
Equation: Homologues of PT8 [endoplasmic reticulum lumen] -> Homologues of PT8 [plasma membrane]
Positive regulators: LOC100382688 [endoplasmic reticulum membrane]
Where:
  Homologues of PT8 = any of pht2, pht1

Participating genes (3): LOC100382688, pht1, pht2